Gluconeogenesis in Bradyrhizobium retamae

Class: Carbohydrate biosynthesis. Proteins placed by automatic annotation (unreviewed entries).

Member: fructose-bisphosphatase (EC 3.1.3.11); fructose-bisphosphate aldolase (EC 4.1.2.13). Genes: fbp (CQ13_12000, A0A0R3MGA2)
  beta-D-fructose 1,6-bisphosphate + H2O = beta-D-fructose 6-phosphate + phosphate [RHEA:11064]
  beta-D-fructose 1,6-bisphosphate = D-glyceraldehyde 3-phosphate + dihydroxyacetone phosphate [RHEA:14729]
Member: triose-phosphate isomerase (EC 5.3.1.1). Genes: tpiA (CQ13_21495, A0A0R3NDS7)
  D-glyceraldehyde 3-phosphate = dihydroxyacetone phosphate [RHEA:18585]
Member: phosphoenolpyruvate carboxykinase (ATP) (EC 4.1.1.49). Genes: pckA (CQ13_16085, A0A0R3NAM4)
  oxaloacetate + ATP = phosphoenolpyruvate + ADP + CO2 [RHEA:18617]
